# Protein export - Sutterella faecalis
KEGG pathway sutk03060
Organism: Sutterella faecalis (Prokaryotes > Bacteria > Betaproteobacteria > Sutterella)
The steps and any description are KEGG's general ones. This genome's genes are matched to them by orthology.
Class: Genetic Information Processing > Folding, sorting and degradation

Genes
secY (FG381_08505): preprotein translocase subunit SecY [K03076]
secE (FG381_08340): preprotein translocase subunit SecE [K03073]
secG (FG381_04935): preprotein translocase subunit SecG [K03075]
secD (FG381_09470): protein translocase subunit SecD [K03072]
secF (FG381_09475): protein translocase subunit SecF [K03074]
yajC (FG381_09465): preprotein translocase subunit YajC [K03210]
yidC (FG381_07975): membrane protein insertase YidC [K03217]
secA (FG381_09110): preprotein translocase subunit SecA [K03070; EC 7.4.2.8]
secB (FG381_07525): protein-export chaperone SecB [K03071]
FG381_09260: signal recognition particle protein [K03106; EC 3.6.5.4]
ffs (FG381_06330): signal recognition particle sRNA small type [K01983]
ftsY (FG381_07490): signal recognition particle-docking protein FtsY [K03110]
tatA (FG381_08625): Sec-independent protein translocase subunit TatA [K03116]
tatB (FG381_08630): twin-arginine translocase subunit TatB [K03117]
tatC (FG381_08635): twin-arginine translocase subunit TatC [K03118]
lepB (FG381_05325): signal peptidase I [K03100; EC 3.4.21.89]
lspA (FG381_10180): signal peptidase II [K03101; EC 3.4.23.36]
